Cell cycle organisation > mitosis and meiosis > chromatin condensation > condensin II complex > component CAP-H2
Petunia axillaris, MapMan bin assignment (PLAZA 5.0)

Identifier: 13.3.1.3.3
Parent bin: Cell cycle organisation > mitosis and meiosis > chromatin condensation > condensin II complex

Genes assigned to this bin (2):
- Peaxi162Scf00065g01219
- Peaxi162Scf00646g00324
